A KEGG organism pathway
Organism: Pedobacter gandavensis (Prokaryotes > Bacteria > Bacteroidota > Pedobacter)
The steps and any description are KEGG's general ones. This genome's genes are matched to them by orthology.

Reactions
L-Tyrosine <=> 3-(4-Hydroxyphenyl)pyruvate. L-Tyrosine + 2-Oxoglutarate <=> 3-(4-Hydroxyphenyl)pyruvate + L-Glutamate (R00734, EC 2.6.1.1, 2.6.1.9). Catalysed by aspartate aminotransferase: QG516_04665, QG516_07305, QG516_14250, QG516_21030; histidinol-phosphate aminotransferase: hisC (QG516_09590); aspartate aminotransferase: QG516_25970.

The pathway described above: Novobiocin biosynthesis - Pedobacter gandavensis
KEGG pathway pgj00401
Class: Metabolism > Biosynthesis of other secondary metabolites
